Tyrosine metabolism - Micrococcus terreus
KEGG pathway mteu00350
Organism: Micrococcus terreus (Prokaryotes > Bacteria > Actinomycetota > Micrococcus)
The steps and any description are KEGG's general ones. This genome's genes are matched to them by orthology.
Class: Metabolism > Amino acid metabolism

[Reactions]
  L-Tyrosine <=> 3-(4-Hydroxyphenyl)pyruvate. L-Tyrosine + 2-Oxoglutarate <=> 3-(4-Hydroxyphenyl)pyruvate + L-Glutamate (R00734, EC 2.6.1.1, 2.6.1.9). Catalysed by aspartate aminotransferase: R3I42_07565; histidinol-phosphate aminotransferase: R3I42_09695, R3I42_01555.
  2-Hydroxy-5-carboxymethylmuconate semialdehyde <=> 5-Carboxymethyl-2-hydroxymuconate. 2-Hydroxy-5-carboxymethylmuconate semialdehyde + NAD+ + H2O <=> 5-Carboxymethyl-2-hydroxymuconate + NADH + H+ (R04418, EC 1.2.1.60). Catalysed by 5-carboxymethyl-2-hydroxymuconic-semialdehyde dehydrogenase: hpaE (R3I42_12665).
  Tyramine => 4-Hydroxyphenylacetaldehyde. Tyramine + H2O + Oxygen <=> 4-Hydroxyphenylacetaldehyde + Ammonia + Hydrogen peroxide (R02382, EC 1.4.3.21). Catalysed by primary-amine oxidase: R3I42_09785.
  3-Fumarylpyruvate => Pyruvate + Fumarate. 3-Fumarylpyruvate + H2O <=> Fumarate + Pyruvate (R01085, EC 3.7.1.5). Catalysed by acylpyruvate hydrolase: R3I42_13710.
  2-Hydroxyhepta-2,4-dienedioate => 2,4-Dihydroxyhept-2-enedioate. 2-Hydroxyhepta-2,4-dienedioate + H2O <=> 2,4-Dihydroxyhept-2-enedioate (R06897, EC 4.2.1.-). Catalysed by 2-oxo-hept-3-ene-1,7-dioate hydratase: R3I42_12675.
  2,4-Dihydroxyhept-2-enedioate => Succinate semialdehyde. Succinate semialdehyde + Pyruvate <=> 2,4-Dihydroxyhept-2-enedioate (R01647, EC 4.1.2.52). Catalysed by 4-hydroxy-2-oxoheptanedioate aldolase: R3I42_12680.
  Succinate semialdehyde => Succinate. Succinate semialdehyde + NAD+ + H2O <=> Succinate + NADH + H+ (R00713, EC 1.2.1.16). Catalysed by succinate-semialdehyde dehydrogenase / glutarate-semialdehyde dehydrogenase: R3I42_10750, R3I42_00510, R3I42_01865.
  Succinate semialdehyde => Succinate. Succinate semialdehyde + NADP+ + H2O <=> Succinate + NADPH + H+ (R00714, EC 1.2.1.16, 1.2.1.79). Catalysed by succinate-semialdehyde dehydrogenase / glutarate-semialdehyde dehydrogenase: R3I42_10750, R3I42_00510, R3I42_01865.
  2-Oxohept-3-enedioate => 2,4-Dihydroxyhept-2-enedioate. 2-Oxohept-3-enedioate + H2O <=> 2,4-Dihydroxyhept-2-enedioate (R04132, EC 4.2.1.-). Catalysed by 2-oxo-hept-3-ene-1,7-dioate hydratase: R3I42_12675.
  Dopamine => 3,4-Dihydroxyphenylacetaldehyde. Dopamine + H2O + Oxygen <=> 3,4-Dihydroxyphenylacetaldehyde + Ammonia + Hydrogen peroxide (R04300, EC 1.4.3.21). Catalysed by primary-amine oxidase: R3I42_09785.
  3,4-Dihydroxyphenylethyleneglycol <=> 3,4-Dihydroxymandelaldehyde. 3,4-Dihydroxyphenylethyleneglycol + NAD+ <=> 3,4-Dihydroxymandelaldehyde + NADH + H+ (R04880, EC 1.1.1.1). Catalysed by alcohol dehydrogenase, propanol-preferring: adhP (R3I42_10270), R3I42_10755, R3I42_13815, R3I42_08960.
